Histidine biosynthesis in Candidatus Hydrogenosomobacter endosymbioticus

Genome GCF_021654655.1 (Alphaproteobacteria); 1 of 11 orthologous groups present.

- PrsA, Phosphoribosylpyrophosphate synthetase (COG0462; EC 2.7.6.1): HYD_RS00095 (WP_236865098.1, 310 aa)
  D-ribose 5-phosphate + ATP = 5-phospho-alpha-D-ribose 1-diphosphate + AMP + H(+)
Not found in this genome: HisG (COG0040), HisI2 (COG0140), HisI1 (COG0139), HisA (COG0106), HisF (COG0107), HisH (COG0118), HisB2 (COG0131), HisB1/GmhB (COG0241), HIS2 (COG1387), HisD (COG0141)
